Streptococcus equinus NM-A1
===========================

Carbohydrate-active enzymes of this genome, by CAZy family (locus or protein name [GenBank protein]).
Taxonomy ID: 1335
Lineage: cellular organisms; Bacteria; Bacillati; Bacillota; Bacilli; Lactobacillales; Streptococcaceae; Streptococcus
Glycoside Hydrolases (GH) in 42 proteins; GlycosylTransferases (GT) in 21 proteins; Polysaccharide Lyases (PL) in 2 proteins; Carbohydrate Esterases (CE) in 2 proteins; Carbohydrate-Binding Modules (CBM) in 11 proteins

GH1
  ACN0NP_001178 [XQP99866.1]
  ACN0NP_001801 [XQQ00443.1]
  ACN0NP_000064 [XQQ00601.1]
  ACN0NP_001206 (LacG) [XQP99893.1]
  ACN0NP_000077 [XQQ00614.1]
  ACN0NP_001376 [XQQ00047.1]
  ACN0NP_001826 [XQQ00466.1]
GH13
  ACN0NP_001844 [XQQ00483.1]
  ACN0NP_000878 (TreC) [XQQ01372.1]
  ACN0NP_001215 (GtfA) [XQP99902.1]
  ACN0NP_001216 (DexB) [XQP99903.1]
GH13+CBM26+CBM26
  ACN0NP_000458 [XQQ00973.1]
GH16
  ACN0NP_000783 [XQQ01281.1]
  ACN0NP_000785 (fragment) [XQQ01283.1]
  ACN0NP_000791 [XQQ01289.1]
GH23
  ACN0NP_001841 [XQQ00480.1]
  ACN0NP_000659 [XQQ01163.1]
GH25
  ACN0NP_000383 [XQQ00902.1]
  ACN0NP_000219 [XQQ00745.1]
GH32
  ACN0NP_000631 [XQQ01136.1]
  ACN0NP_000044 [XQQ00582.1]
GH36
  ACN0NP_001190 [XQP99878.1]
  ACN0NP_000046 [XQQ00584.1]
  ACN0NP_001211 [XQP99898.1]
GH43
  ACN0NP_001148 [XQP99839.1]
  ACN0NP_001149 [XQP99840.1]
  ACN0NP_001147 [XQP99838.1]
GH51
  ACN0NP_001152 [XQP99843.1]
  ACN0NP_001150 [XQP99841.1]
GH53+CBM61
  ACN0NP_001209 [XQP99896.1]
GH70
  ACN0NP_001856 [XQQ00495.1]
GH73
  ACN0NP_001262 [XQP99943.1]
  ACN0NP_000155 [XQQ00687.1]
  ACN0NP_000345 [XQQ00864.1]
GH77
  ACN0NP_000247 (MalQ) [XQQ00770.1]
GH94
  ACN0NP_000790 [XQQ01288.1]
  ACN0NP_000789 [XQQ01287.1]
GH127
  ACN0NP_001140 [XQP99832.1]
GHnc
  ACN0NP_000915 [XQQ01409.1]
GT1
  ACN0NP_001130 [XQP99822.1]
GT2
  ACN0NP_000229 [XQQ00755.1]
  ACN0NP_000232 [XQQ00758.1]
  ACN0NP_000221 [XQQ00747.1]
  ACN0NP_000235 [XQQ00761.1]
  ACN0NP_001757 [XQQ00406.1]
GT4
  ACN0NP_001753 [XQQ00402.1]
  ACN0NP_000434 [XQQ00950.1]
  ACN0NP_000236 (Cps2T) [XQQ01437.1]
  ACN0NP_000433 [XQQ00949.1]
  ACN0NP_000223 [XQQ00749.1]
  ACN0NP_000222 [XQQ00748.1]
GT28
  ACN0NP_001486 [XQQ00143.1]
GT35
  ACN0NP_000246 (GlgP) [XQQ00769.1]
GT51
  ACN0NP_001070 (Pbp1B) [XQP99766.1]
  ACN0NP_001392 (Pbp1A) [XQQ00063.1]
  ACN0NP_001114 (Pbp2A) [XQP99806.1]
GT119
  ACN0NP_000379 [XQQ00898.1]
  ACN0NP_000325 [XQQ00845.1]
GT125
  ACN0NP_001552 [XQQ00208.1]
GTnc
  ACN0NP_000230 [XQQ00756.1]
CE7
  ACN0NP_001194 [XQP99882.1]
CE9
  ACN0NP_001366 (NagA) [XQQ00037.1]
CBM13+GH5
  ACN0NP_001185 [XQP99873.1]
CBM41+CBM41+GH13+CBM41+CBM41+CBM48+GH13
  ACN0NP_000310 [XQQ00831.1]
CBM50
  ACN0NP_000916 [XQQ01410.1]
  ACN0NP_000732 [XQQ01231.1]
CBM66+GH32+CBM66
  ACN0NP_001093 [XQP99788.1]
CBM107+CBM13+CBM13+PL1
  ACN0NP_000431 [XQQ00947.1]
CBM107+PL9
  ACN0NP_000430 [XQQ00946.1]